Protein lipoylation via exogenous pathway in Dysosmobacter welbionis

Class: Protein modification. Proteins placed by automatic annotation (unreviewed entries).

Other members. Genes: EIO64_00805 (A0A7T7IFZ7)
